Sulfate assimilation in Catharus fuscescens

Class: Sulfur metabolism. Proteins placed by automatic annotation (unreviewed entries).

Other members. Genes: Papss2 (CATFUS_R14284, A0A7L2CQB6), Papss1 (CATFUS_R04284, A0A7L2D1W4)
